Malonyl-CoA biosynthesis in Arsenicibacter rosenii

Class: Lipid metabolism. Proteins placed by automatic annotation (unreviewed entries).

Sub-pathway: malonyl-CoA from acetyl-CoA
Step 1 of 1: biotin carboxylase (EC 6.3.4.14). Genes: BLX24_24795 (A0A1S2VCA9)
  N(6)-biotinyl-L-lysyl-[protein] + hydrogencarbonate + ATP = N(6)-carboxybiotinyl-L-lysyl-[protein] + ADP + phosphate + H(+) [RHEA:13501]
Step 1 of 1: acetyl-CoA carboxytransferase (EC 2.1.3.15). Genes: accD (BLX24_21035, A0A1S2VEU9), accA (BLX24_07425, A0A1S2VLR8)
  N(6)-carboxybiotinyl-L-lysyl-[protein] + acetyl-CoA = N(6)-biotinyl-L-lysyl-[protein] + malonyl-CoA [RHEA:54728]

Not placed at a step:
Other members. Genes: BLX24_04365 (A0A1S2VMU4)
